Glycogen metabolism in Colobus angolensis palliatus

Class: Glycan biosynthesis. Proteins placed by automatic annotation (unreviewed entries).

Other members. Genes: ENSCANG00000037059.1 (A0A2K5JEY4), ENSCANG00000037796.1 (A0A2K5JK56), ENSCANG00000038461.1 (A0A2K5JNC3)
